Siroheme biosynthesis in Thiohalocapsa marina

Class: Porphyrin-containing compound metabolism. Proteins placed by automatic annotation (unreviewed entries).

Sub-pathway: precorrin-2 from uroporphyrinogen III
Step 1 of 1: uroporphyrinogen-III C-methyltransferase (EC 2.1.1.107); sirohydrochlorin ferrochelatase (EC 4.99.1.4); precorrin-2 dehydrogenase (EC 1.3.1.76). Genes: cobA (F2Q65_13330, A0A5M8FH13)
  uroporphyrinogen III + 2 S-adenosyl-L-methionine = precorrin-2 + 2 S-adenosyl-L-homocysteine + H(+) [RHEA:32459]
  siroheme + 2 H(+) = sirohydrochlorin + Fe(2+) [RHEA:24360]
  precorrin-2 + NAD(+) = sirohydrochlorin + NADH + 2 H(+) [RHEA:15613]
